Secondary metabolism

Organism: Quercus lobata
Source: Plant Reactome R-QLO-2744344; GO: secondary metabolite biosynthetic process (GO:0044550)

Inferred computationally, by protein orthology, from the curated rice pathway; names of forms and residue numbers follow that pathway's proteins.

Parent pathway: Metabolism and regulation
Sub-pathways:
- 13-LOX and 13-HPL pathway
- Anthocyanin biosynthesis (delphinidin 3-O-glucoside)
- Anthocyanin biosynthesis (pelargonidin 3-O-glucoside, cyanidin 3-O-glucoside)
- Carotenoid biosynthesis
- Coumarin biosynthesis (via 2-coumarate)
- Divinyl ether biosynthesis II (13-LOX)
- Ent-kaurene biosynthesis
- Flavonoid biosynthesis
- Galactosylcyclitol biosynthesis
- Geranylgeranyldiphosphate biosynthesis II (plastidic)
- Hydroxycinnamic acid serotonin amides biosynthesis
- Kievitone biosynthesis
- Lactucaxanthin biosynthesis
- Leucodelphinidin biosynthesis
- Leucopelargonidin and leucocyanidin biosynthesis
- Linear furanocoumarin biosynthesis
- Lycopene catabolism
- Maackiain biosynthesis
- Medicarpin biosynthesis
- Mevalonate pathway
- Momilactone biosynthesis
- Monoterpene biosynthesis
- Myo-inositol biosynthesis
- Oleoresin monoterpene volatiles biosynthesis
- Oleoresin sesquiterpene volatiles biosynthesis
- Oryzalexin A-F biosynthesis
- Oryzalexin S biosynthesis
- Oryzalide A biosynthesis
- Phaseic acid biosynthesis
- Phenylpropanoid biosynthesis, initial reactions
- Phenylpropanoid biosynthesis
- Phytic acid biosynthesis
- Phytocassane biosynthesis
- Phytyl-PP biosynthesis
- Pinobanksin biosynthesis
- Polyisoprenoid biosynthesis
- Resveratrol biosynthesis
- Salicylate biosynthesis
- Secologanin and strictosidine biosynthesis
- Sterol biosynthesis
- Suberin biosynthesis
- Tricin biosynthesis
- UDP-N-acetylgalactosamine biosynthesis
- Wighteone and luteone biosynthesis

Participating genes (sub-pathways included) (150): AACT1, ABA1, ABC4, C4H, CCR2, CYP98A3, DRT101, F3H, FTA, HCT, HMG1, HMGS, HYD1, LAP3, LOC115950718, LOC115952244, LOC115952380, LOC115952522, LOC115952558, LOC115952784, LOC115953247, LOC115953357, LOC115953605, LOC115953780, LOC115955302, LOC115955447, LOC115955844, LOC115959909, LOC115960390, LOC115960446, LOC115960830, LOC115962105, LOC115962243, LOC115962502, LOC115962504, LOC115963529, LOC115963532, LOC115963881, LOC115967404, LOC115968103, LOC115968189, LOC115968248, LOC115968738, LOC115968960, LOC115968982, LOC115972323, LOC115972360, LOC115972397, LOC115972489, LOC115973406, LOC115974355, LOC115974701, LOC115974912, LOC115977413, LOC115978001, LOC115980038, LOC115981676, LOC115982237, LOC115982635, LOC115982967, LOC115983925, LOC115986962, LOC115987262, LOC115987325, LOC115988756, LOC115989056, LOC115989354, LOC115989537, LOC115989709, LOC115989795, LOC115989826, LOC115991611, LOC115991786, LOC115991838, LOC115992179, LOC115992366, LOC115992571, LOC115993787, LOC115993863, LOC115993864, LOC115994032, LOC115994064, LOC115994814, LOC115994913, LOC115995236, LOC115995371, LOC115995400, LOC115995439, LOC115995455, LYC, MK, PSY, QL01p022655, QL01p022698, QL02p076639, QL04p003310, QL04p005882, QL04p006235, QL04p006260, QL04p006270, QL04p093653, QL05p019899, QL05p040492, QL05p040562, QL05p066109, QL05p066721, QL05p086023, QL05p086997, QL05p087142, QL06p046680, QL06p046772, QL06p046827, QL06p046832, QL06p046870, QL06p046909, QL06p046946, QL06p050859, QL06p052576, QL06p052638, QL06p053929, QL06p053976, QL07p009638, QL07p037889, QL07p037929, QL07p040641, QL07p041486, QL08p003188, QL08p036626, QL08p053649, QL08p064922, QL08p064925, QL08p064982, QL09p042078, QL10p015682, QL10p016571, QL11p022738, QL11p029125, QL11p033622, QL11p046036, QL11p046055, QL11p053824, QL12p011481, QL12p021436, QL93p1999_0109, QL93p1999_0114, QL93p2013_0042, SMT3, TT4, TT7, VTC4